Clusters of the STRING functional association network
Organism: Oryza punctata

Mostly uncharacterized, incl. At4g28100-like, and F-box only protein 31/39: A0A0E0JLZ3, A0A0E0JUQ5, A0A0E0JX55, A0A0E0K0T7, A0A0E0K4Z4, A0A0E0KG25, A0A0E0KM30, A0A0E0KV90, A0A0E0KZ46, A0A0E0L078, A0A0E0L7H3, A0A0E0LE69, A0A0E0LM51, A0A0E0LSK8
Mixed, incl. F-box only protein 31/39, and Protein glutamine dumper: A0A0E0JLZ3, A0A0E0JUQ5, A0A0E0K0T7, A0A0E0KV90, A0A0E0L078, A0A0E0L7H3, A0A0E0LE69, A0A0E0LSK8
Mixed, incl. At4g28100-like, and Gibberellin regulated protein: A0A0E0JX55, A0A0E0K4Z4, A0A0E0KG25, A0A0E0KM30, A0A0E0KZ46, A0A0E0LM51
Growth factor receptor cysteine-rich domain superfamily, and Signal transduction by L1: A0A0E0JZ70, A0A0E0KMC7, A0A0E0L8U7, A0A0E0LBE9, A0A0E0M4K8
Mixed, incl. Gibberellin regulated protein, and Protein of unknown function DUF620: A0A0E0JP64, A0A0E0KG93, A0A0E0KMS9, A0A0E0KNR6, A0A0E0KYL2, A0A0E0L2V2, A0A0E0LW54, A0A0E0M177, A0A0E0M7X0, A0A0E0MKK6
Mixed, incl. Protein of unknown function DUF620, and Epidermal patterning factor proteins: A0A0E0KG93, A0A0E0KNR6, A0A0E0KYL2, A0A0E0LW54, A0A0E0M7X0
Mixed, incl. Peptidoglycan binding, and Fasciclin-like arabinogalactan protein, group A: A0A0E0JEB6, A0A0E0JGZ6, A0A0E0JJ74, A0A0E0JXJ7, A0A0E0JYX5, A0A0E0K6D9, A0A0E0KRL2, A0A0E0KZ14, A0A0E0L962, A0A0E0L9G4, A0A0E0LA97, A0A0E0LG56, A0A0E0LMJ4, A0A0E0LMW4, A0A0E0LNJ6, A0A0E0LR07, A0A0E0M1X2, A0A0E0M469, A0A0E0M8Z5, A0A0E0MLT9
Mixed, incl. Peptidoglycan binding, and Petal formation-expressed: A0A0E0JEB6, A0A0E0JGZ6, A0A0E0JXJ7, A0A0E0K6D9, A0A0E0KRL2, A0A0E0KZ14, A0A0E0L962, A0A0E0L9G4, A0A0E0LA97, A0A0E0LMJ4, A0A0E0LMW4, A0A0E0M1X2, A0A0E0M469, A0A0E0M8Z5, A0A0E0MLT9
Mixed, incl. Peptidoglycan binding, and Petal formation-expressed: A0A0E0JEB6, A0A0E0JGZ6, A0A0E0JXJ7, A0A0E0KRL2, A0A0E0L962, A0A0E0LMJ4, A0A0E0LMW4, A0A0E0M1X2, A0A0E0M469, A0A0E0MLT9
Peptidoglycan binding, and Petal formation-expressed: A0A0E0JEB6, A0A0E0JXJ7, A0A0E0KRL2, A0A0E0L962, A0A0E0M1X2
Mostly uncharacterized, incl. Syntaxin 6, N-terminal, and Protein of unknown function DUF1685: A0A0E0JE77, A0A0E0JER2, A0A0E0JHM0, A0A0E0K5M3, A0A0E0KG74, A0A0E0KHD2, A0A0E0KP11, A0A0E0L0U8, A0A0E0L2S8, A0A0E0LFY1, A0A0E0LH00, A0A0E0M6P4
Mixed, incl. Protein of unknown function DUF1685, and Gibberellin regulated protein: A0A0E0JE77, A0A0E0JHM0, A0A0E0K5M3, A0A0E0KHD2, A0A0E0KP11, A0A0E0L0U8, A0A0E0LFY1
Mixed, incl. Syntaxin 6, N-terminal, and Domain of unknown function DUF668: A0A0E0JER2, A0A0E0KG74, A0A0E0L2S8, A0A0E0LH00, A0A0E0M6P4
Mostly uncharacterized, incl. Petal formation-expressed, and Peptidoglycan binding: A0A0E0JKA6, A0A0E0JXJ3, A0A0E0K5P9, A0A0E0K9Z7, A0A0E0KBR0, A0A0E0KTA0, A0A0E0KXS0, A0A0E0LVE4, A0A0E0MBQ4, A0A0E0MID0, A0A0E0MK80
Mixed, incl. Protein of unknown function DUF620, and 11-S seed storage protein, plant: A0A0E0K9Z7, A0A0E0KBR0, A0A0E0KXS0, A0A0E0MBQ4, A0A0E0MK80
Mixed, incl. Protein of unknown function DUF620, and Plant invertase/pectin methylesterase inhibitor: A0A0E0JP24, A0A0E0JRP5, A0A0E0K756, A0A0E0KG91, A0A0E0L036
Mixed, incl. Regulation of cell wall macromolecule metabolic process, and Dirigent protein: A0A0E0JZ79, A0A0E0K989, A0A0E0K9U9, A0A0E0KC25, A0A0E0KEH4, A0A0E0KG46, A0A0E0KH26, A0A0E0KN53, A0A0E0KV91, A0A0E0KY27, A0A0E0KZU1, A0A0E0L0M0, A0A0E0L2X4, A0A0E0L879, A0A0E0LBX3, A0A0E0LKX2, A0A0E0LMA7, A0A0E0LMR2, A0A0E0LND7, A0A0E0M7L2, A0A0E0MDU6, A0A0E0MDU7, A0A0E0MFI6, A0A0E0MJV8
Mixed, incl. At4g08330-like, and Dirigent protein: A0A0E0K989, A0A0E0K9U9, A0A0E0KC25, A0A0E0KEH4, A0A0E0KH26, A0A0E0KY27, A0A0E0KZU1, A0A0E0L0M0, A0A0E0L879, A0A0E0LKX2, A0A0E0LND7, A0A0E0MDU6, A0A0E0MDU7, A0A0E0MFI6, A0A0E0MJV8
Mixed, incl. At4g08330-like, and Dirigent protein: A0A0E0KH26, A0A0E0KY27, A0A0E0LKX2, A0A0E0LND7, A0A0E0MDU7, A0A0E0MJV8
Mixed, incl. Polysaccharide biosynthesis, and Regulation of cell wall macromolecule metabolic process: A0A0E0K989, A0A0E0KC25, A0A0E0KZU1, A0A0E0MDU6, A0A0E0MFI6
Mixed, incl. At4g28100-like, and Glucosinolate biosynthesis: A0A0E0KG46, A0A0E0KN53, A0A0E0LBX3, A0A0E0LMA7, A0A0E0LMR2
Mixed, incl. Protein of unknown function DUF1685, and Fasciclin-like arabinogalactan protein, group A: A0A0E0JEG2, A0A0E0KRS3, A0A0E0LNV4, A0A0E0MD47, A0A0E0MKV6
Mixed, incl. Fasciclin-like arabinogalactan protein, group A, and Transcription factor bHLH95-like, basic helix-loop-helix domain: A0A0E0JYF5, A0A0E0KA30, A0A0E0KW83, A0A0E0L5R6, A0A0E0LQB0
Mixed, incl. Positive regulation of DNA recombination, and Epidermal patterning factor proteins: A0A0E0JEF7, A0A0E0JFP5, A0A0E0K5F0, A0A0E0KKJ3, A0A0E0KRQ1, A0A0E0L0T0, A0A0E0L6E5
Mostly uncharacterized, incl. F-box only protein 31/39, and Modulation by virus of host process: A0A0E0JY55, A0A0E0K062, A0A0E0K1E1, A0A0E0KSE1, A0A0E0KX18, A0A0E0L1V8, A0A0E0LAH6, A0A0E0LR06, A0A0E0LR08, A0A0E0LSE4, A0A0E0LST4, A0A0E0LSV6, A0A0E0M639, A0A0E0MBN1, A0A0E0MBP4, A0A0E0MH64
Mixed, incl. Protein glutamine dumper, and Cyclin-dependent kinase inhibitor: A0A0E0KSE1, A0A0E0KX18, A0A0E0L1V8, A0A0E0LAH6, A0A0E0LR06, A0A0E0LR08, A0A0E0LSV6, A0A0E0M639, A0A0E0MBN1, A0A0E0MH64
Mixed, incl. Protein glutamine dumper, and Cyclin-dependent kinase inhibitor: A0A0E0KSE1, A0A0E0LSV6, A0A0E0M639, A0A0E0MBN1, A0A0E0MH64
Mixed, incl. F-box only protein 31/39, and Modulation by virus of host process: A0A0E0JY55, A0A0E0K062, A0A0E0LSE4, A0A0E0LST4, A0A0E0MBP4
Mixed, incl. At4g08330-like, and F-box protein At5g50450/At1g67340-like: A0A0E0JQM1, A0A0E0LRX2, A0A0E0LV54, A0A0E0MFI2, G9C2Y7_ORYPU
Mostly uncharacterized, incl. Purine nucleoside transmembrane transport, and Casparian strip membrane protein: A0A0E0JEJ6, A0A0E0JEX6, A0A0E0JGG8, A0A0E0JMF7, A0A0E0JWA3, A0A0E0K5J1, A0A0E0K905, A0A0E0K9U5, A0A0E0KAA9, A0A0E0KB23, A0A0E0KDE2, A0A0E0KJA0, A0A0E0KQ70, A0A0E0KRP9, A0A0E0KVN3, A0A0E0KY77, A0A0E0L5J7, A0A0E0L5P5, A0A0E0L799, A0A0E0LA23, A0A0E0LE75, A0A0E0LN41, A0A0E0LY55, A0A0E0M1L4, A0A0E0M1Z0, A0A0E0M5H6, A0A0E0MDU5, A0A0E0MMT2, A0A0E0MP08
Mostly uncharacterized, incl. Transcription factor bHLH95-like, basic helix-loop-helix domain, and Transforming growth factor beta regulator 1: A0A0E0JEX6, A0A0E0JGG8, A0A0E0JWA3, A0A0E0K5J1, A0A0E0K905, A0A0E0K9U5, A0A0E0KDE2, A0A0E0KJA0, A0A0E0KQ70, A0A0E0KVN3, A0A0E0KY77, A0A0E0L5P5, A0A0E0L799, A0A0E0LA23, A0A0E0LN41, A0A0E0LY55, A0A0E0M1L4, A0A0E0M1Z0, A0A0E0MDU5, A0A0E0MMT2, A0A0E0MP08
Mostly uncharacterized, incl. Uncharacterized protein At4g22758-like, and Trihelix transcription factor ASIL1/2-like: A0A0E0JGG8, A0A0E0JWA3, A0A0E0KDE2, A0A0E0KQ70, A0A0E0KY77, A0A0E0L5P5, A0A0E0L799, A0A0E0LA23, A0A0E0LN41, A0A0E0M1L4, A0A0E0M1Z0, A0A0E0MDU5, A0A0E0MMT2, A0A0E0MP08
Mixed, incl. Uncharacterized protein At4g22758-like, and DESIGUAL/Modifying wall lignin-1/2: A0A0E0JGG8, A0A0E0JWA3, A0A0E0KQ70, A0A0E0L799, A0A0E0LA23, A0A0E0M1Z0, A0A0E0MMT2
Mixed, incl. Protein PYRICULARIA ORYZAE RESISTANCE 21, and Dirigent protein: A0A0E0KDE2, A0A0E0KY77, A0A0E0LN41, A0A0E0M1L4, A0A0E0MDU5, A0A0E0MP08
Mixed, incl. Transforming growth factor beta regulator 1, and Transcriptional regulator of RNA polII, SAGA, subunit: A0A0E0JEX6, A0A0E0K5J1, A0A0E0K905, A0A0E0KJA0, A0A0E0KVN3, A0A0E0LY55
Mixed, incl. RNA demethylase ALKBH9B/ALKBH10B-like, and Syntaxin 6, N-terminal: A0A0E0JEJ6, A0A0E0JMF7, A0A0E0KAA9, A0A0E0KB23, A0A0E0LE75, A0A0E0M5H6
Mostly uncharacterized, incl. Dirigent protein, and Storage protein: A0A0E0JJM2, A0A0E0JL86, A0A0E0JTQ2, A0A0E0JY90, A0A0E0K2T9, A0A0E0KHB6, A0A0E0KR90, A0A0E0KU08, A0A0E0LER9, A0A0E0LP52, A0A0E0LP59, A0A0E0LP60, A0A0E0LP61, A0A0E0LPY8, A0A0E0LU37, A0A0E0M577, A0A0E0M581, A0A0E0M6L7, A0A0E0MDU8, A0A0E0MHG5, A0A0E0MNC8
Mostly uncharacterized, incl. Storage protein, and VQ motif-containing protein 15/22: A0A0E0JJM2, A0A0E0JTQ2, A0A0E0JY90, A0A0E0KHB6, A0A0E0LP52, A0A0E0LP59, A0A0E0LP60, A0A0E0LP61, A0A0E0LPY8, A0A0E0LU37, A0A0E0MDU8, A0A0E0MNC8
Dirigent protein, and Armadillo-type fold: A0A0E0JJM2, A0A0E0LP52, A0A0E0LU37, A0A0E0MDU8, A0A0E0MNC8
Mixed, incl. Transcription factor bHLH95-like, basic helix-loop-helix domain, and Alpha-Amylase Inhibitors (AAI), Lipid Transfer (LT) and Seed Storage (SS) Protein: A0A0E0JL86, A0A0E0K2T9, A0A0E0KU08, A0A0E0LER9, A0A0E0M6L7
